Organism: Colobus angolensis palliatus. Proteins placed by automatic annotation (unreviewed entries).

Member: N-acylneuraminate cytidylyltransferase (EC 2.7.7.43). Genes: ENSCANG00000015389.1 (A0A2K5HJB2)
  an N-acylneuraminate + CTP = a CMP-N-acyl-beta-neuraminate + diphosphate [RHEA:11344]
Member: CMP-N-acetylneuraminate monooxygenase (EC 1.14.18.2). Genes: ENSCANG00000038153.1 (A0A2K5JK20)
  CMP-N-acetyl-beta-neuraminate + 2 Fe(II)-[cytochrome b5] + O2 + 2 H(+) = CMP-N-glycoloyl-beta-neuraminate + 2 Fe(III)-[cytochrome b5] + H2O [RHEA:16145]

Pathway: N-acetylneuraminate metabolism (amino-sugar metabolism) in Colobus angolensis palliatus.
